A KEGG organism pathway
Organism: Methylocaldum gracile subsp. desertum (Prokaryotes > Bacteria > other Gammaproteobacteria > Methylocaldum)
Genes are placed on KEGG's reference pathway by orthology. The organism may not use every step.
Only part of this genome's gene assignments is listed here.

## Genes
* uvrB (ACR2R6_22000): excinuclease ABC subunit B [K03702]

The pathway described above: Nucleotide excision repair - Methylocaldum gracile subsp. desertum
KEGG pathway mgrd03420
Class: Genetic Information Processing > Replication and repair
